# Pentose and glucuronate interconversions - Citrobacter koseri
KEGG pathway cko00040
Organism: Citrobacter koseri (Prokaryotes > Bacteria > Enterobacteria > Citrobacter)
Derived from the reference map by orthology, which does not show that the pathway is active here.
Class: Metabolism > Carbohydrate metabolism

Glucuronate degradation, glucuronate => pyruvate + glyceraldehyde-3P (module M00061, complete in this genome):
1. D-Glucuronate <=> D-Fructuronate (R01482, EC 5.3.1.12). Catalysed by glucuronate isomerase: CKO_03735, CKO_04494.
2. D-Fructuronate <=> D-Mannonate. D-Mannonate + NAD+ <=> D-Fructuronate + NADH + H+ (R02454, EC 1.1.1.57). Catalysed by fructuronate reductase: CKO_01572, CKO_03733.
3. D-Mannonate <=> 2-Dehydro-3-deoxy-D-gluconate. D-Mannonate <=> 2-Dehydro-3-deoxy-D-gluconate + H2O (R05606, EC 4.2.1.8). Catalysed by mannonate dehydratase: CKO_00609, CKO_03736; mannonate dehydratase: CKO_01575.
4. 2-Dehydro-3-deoxy-D-gluconate <=> 2-Dehydro-3-deoxy-6-phospho-D-gluconate. ATP + 2-Dehydro-3-deoxy-D-gluconate <=> ADP + 2-Dehydro-3-deoxy-6-phospho-D-gluconate (R01541, EC 2.7.1.45). Catalysed by 2-dehydro-3-deoxygluconokinase: CKO_04968, CKO_05007.
5. 2-Dehydro-3-deoxy-6-phospho-D-gluconate <=> Pyruvate + D-Glyceraldehyde 3-phosphate. 2-Dehydro-3-deoxy-6-phospho-D-gluconate <=> D-Glyceraldehyde 3-phosphate + Pyruvate (R05605, EC 4.1.2.14). Catalysed by 2-dehydro-3-deoxyphosphogluconate aldolase / (4S)-4-hydroxy-2-oxoglutarate aldolase: CKO_01116; 2-dehydro-3-deoxy-phosphogluconate aldolase: CKO_05127.

Galacturonate degradation, bacteria, galacturonate => pyruvate + glyceraldehyde-3P (module M00631, complete in this genome):
1. D-Galacturonate <=> D-Tagaturonate (R01983, EC 5.3.1.12). Catalysed by glucuronate isomerase: CKO_03735, CKO_04494.
2. D-Tagaturonate => D-Altronate. D-Altronate + NAD+ <=> D-Tagaturonate + NADH + H+ (R02555, EC 1.1.1.58). Catalysed by tagaturonate reductase: CKO_01541.
3. D-Altronate => 2-Dehydro-3-deoxy-D-gluconate. D-Altronate <=> 2-Dehydro-3-deoxy-D-gluconate + H2O (R01540, EC 4.2.1.7). Catalysed by altronate hydrolase: CKO_04493.
4. 2-Dehydro-3-deoxy-D-gluconate <=> 2-Dehydro-3-deoxy-6-phospho-D-gluconate. Reaction R01541 (CKO_04968, CKO_05007), as in step 4 of module M00061.
5. 2-Dehydro-3-deoxy-6-phospho-D-gluconate <=> Pyruvate + D-Glyceraldehyde 3-phosphate. Reaction R05605 (CKO_01116, CKO_05127), as in step 5 of module M00061.

Further reactions:
- UDP-glucose <=> UDP-glucuronate. UDP-glucose + H2O + 2 NAD+ <=> UDP-glucuronate + 2 NADH + 2 H+ (R00286, EC 1.1.1.22). Catalysed by UDPglucose 6-dehydrogenase: CKO_00757.
- D-Xylulose <=> D-Xylulose 5-phosphate. ATP + D-Xylulose <=> ADP + D-Xylulose 5-phosphate (R01639, EC 2.7.1.17). Catalysed by xylulokinase: CKO_00693, CKO_05020.
- Pectin => Pectate. Pectin + n H2O <=> n Methanol + Pectate (R02362, EC 3.1.1.11). Catalysed by pectinesterase: CKO_02362.
- D-Glucose 1-phosphate => UDP-glucose. UTP + D-Glucose 1-phosphate <=> Diphosphate + UDP-glucose (R00289, EC 2.7.7.9). Catalysed by UTP--glucose-1-phosphate uridylyltransferase: CKO_00745, CKO_01314.
- L-Gulonate <=> D-Fructuronate. L-Gulonate + NAD+ <=> D-Fructuronate + NADH + H+ (R10848, EC 1.1.1.380). Catalysed by L-gulonate 5-dehydrogenase: CKO_01574.
- 3-Dehydro-L-gulonate <=> (4R,5S)-4,5,6-Trihydroxy-2,3-dioxohexanoate. 3-Dehydro-L-gulonate + NAD+ <=> (4R,5S)-4,5,6-Trihydroxy-2,3-dioxohexanoate + NADH + H+ (R02637, EC 1.1.1.130). Catalysed by 3-dehydro-L-gulonate 2-dehydrogenase: CKO_05033.
- 3-Dehydro-L-gulonate <=> (4R,5S)-4,5,6-Trihydroxy-2,3-dioxohexanoate. 3-Dehydro-L-gulonate + NADP+ <=> (4R,5S)-4,5,6-Trihydroxy-2,3-dioxohexanoate + NADPH + H+ (R02639, EC 1.1.1.130). Catalysed by 3-dehydro-L-gulonate 2-dehydrogenase: CKO_05033.
- 3-Dehydro-L-gulonate => 3-Dehydro-L-gulonate 6-phosphate. 3-Dehydro-L-gulonate + ATP <=> 3-Dehydro-L-gulonate 6-phosphate + ADP (R07127, EC 2.7.1.53). Catalysed by L-xylulokinase: CKO_05037.
- 3-Dehydro-L-gulonate 6-phosphate => L-Xylulose 5-phosphate. 3-Dehydro-L-gulonate 6-phosphate + H+ <=> L-Xylulose 5-phosphate + CO2 (R07125, EC 4.1.1.85). Catalysed by 3-dehydro-L-gulonate-6-phosphate decarboxylase: CKO_03639, CKO_05039.
- L-Xylulose <=> L-Xylulose 5-phosphate. ATP + L-Xylulose <=> ADP + L-Xylulose 5-phosphate (R01901, EC 2.7.1.53). Catalysed by L-xylulokinase: CKO_05037.
- L-Xylulose <=> L-Xylulose 1-phosphate. ATP + L-Xylulose <=> ADP + L-Xylulose 1-phosphate (R01902, EC 2.7.1.5). Catalysed by rhamnulokinase: CKO_03100.
- L-Xylulose 1-phosphate <=> Glycerone phosphate + Glycolaldehyde (R01785, EC 4.1.2.19). Catalysed by rhamnulose-1-phosphate aldolase: CKO_03103.
- 2-Dehydro-3-deoxy-D-xylonate <=> Pyruvate. 2-Dehydro-3-deoxy-D-xylonate <=> Pyruvate + Glycolaldehyde (R01782, EC 4.1.2.28). Catalysed by 2-dehydro-3-deoxy-D-pentonate aldolase: CKO_03091, CKO_05139.
- D-Xylose <=> D-Xylulose (R01432, EC 5.3.1.5). Catalysed by xylose isomerase: CKO_05021.
- D-Xylulose <=> D-Lyxose (R01898, EC 5.3.1.15). Catalysed by D-lyxose ketol-isomerase: CKO_03796.
- 5-Dehydro-4-deoxy-D-glucuronate <=> (4S)-4,6-Dihydroxy-2,5-dioxohexanoate (R04383, EC 5.3.1.17). Catalysed by 4-deoxy-L-threo-5-hexosulose-uronate ketol-isomerase: CKO_04220.
- 4-Deoxy-L-threo-hex-4-enopyranuronate <=> 5-Dehydro-4-deoxy-D-glucuronate (R13196, EC 4.2.99.25). Catalysed by unsaturated pyranuronate lyase: CKO_04218.
- 2-Dehydro-3-deoxy-D-gluconate <=> (4S)-4,6-Dihydroxy-2,5-dioxohexanoate. 2-Dehydro-3-deoxy-D-gluconate + NAD+ <=> (4S)-4,6-Dihydroxy-2,5-dioxohexanoate + NADH + H+ (R01542, EC 1.1.1.127). Catalysed by 2-dehydro-3-deoxy-D-gluconate 5-dehydrogenase: CKO_01753, CKO_04219.
- D-Ribulose 5-phosphate <=> D-Xylulose 5-phosphate (R01529, EC 5.1.3.1). Catalysed by ribulose-phosphate 3-epimerase: CKO_04807.
- D-Arabinose <=> D-Ribulose (R01577, EC 5.3.1.3). Catalysed by L-fucose/D-arabinose isomerase: CKO_04161.
- D-Ribulose <=> D-Ribulose 5-phosphate. ATP + D-Ribulose <=> ADP + D-Ribulose 5-phosphate (R01526, EC 2.7.1.16, 2.7.1.47). Catalysed by L-ribulokinase: CKO_03319; D-ribulokinase: CKO_00688.
- D-Ribulose => D-Ribulose 1-phosphate. ATP + D-Ribulose <=> ADP + D-Ribulose 1-phosphate (R12695, EC 2.7.1.51). Catalysed by L-fuculokinase: CKO_04163.
- D-Ribulose 1-phosphate <=> Glycerone phosphate + Glycolaldehyde (R12696, EC 4.1.2.17). Catalysed by L-fuculose-phosphate aldolase: CKO_04159.
- L-Arabinose <=> L-Ribulose (R01761, EC 5.3.1.4). Catalysed by L-arabinose isomerase: CKO_03320.
- L-Ribulose <=> L-Ribulose 5-phosphate. ATP + L-Ribulose <=> ADP + L-Ribulose 5-phosphate (R02439, EC 2.7.1.16). Catalysed by L-ribulokinase: CKO_03319.
- L-Ribulose 5-phosphate <=> L-Xylulose 5-phosphate (R03244, EC 5.1.3.22). Catalysed by L-ribulose-5-phosphate 3-epimerase: CKO_03638, CKO_05040.
- L-Ribulose 5-phosphate <=> D-Xylulose 5-phosphate (R05850, EC 5.1.3.4). Catalysed by L-ribulose-5-phosphate 4-epimerase: CKO_03321, CKO_03636, CKO_05041.
- Ribitol <=> D-Ribulose. Ribitol + NAD+ <=> D-Ribulose + NADH + H+ (R01895, EC 1.1.1.56). Catalysed by ribitol 2-dehydrogenase: CKO_00689.
- D-Arabitol <=> D-Xylulose. D-Arabitol + NAD+ <=> D-Xylulose + NADH + H+ (R05604, EC 1.1.1.11). Catalysed by D-arabinitol 4-dehydrogenase: CKO_00692.

Modules complete in this genome:
- Glucuronate degradation, glucuronate => pyruvate + glyceraldehyde-3P (M00061)
- Galacturonate degradation, bacteria, galacturonate => pyruvate + glyceraldehyde-3P (M00631)
